GDP-L-fucose biosynthesis via de novo pathway in Ruegeria denitrificans

Class: Nucleotide-sugar biosynthesis. Proteins placed by automatic annotation (unreviewed entries).

Sub-pathway: GDP-L-fucose from GDP-alpha-D-mannose
Step 2 of 2: GDP-L-fucose synthase (EC 1.1.1.271). Genes: fcl (RUE5091_01898, A0A0P1IG10)
  GDP-beta-L-fucose + NADP(+) = GDP-4-dehydro-alpha-D-rhamnose + NADPH + H(+) [RHEA:18885]
